Exchange and demand reactions in Shewanella loihica PV 4
Subsystem of EMBL GEMs Shewanella loihica PV 4, a genome-scale metabolic model of Shewanella loihica PV 4. It holds 237 reactions.

Boundary reactions, extracellular space, both ways: D-Glucose; H2O; 2',3'-Cyclic AMP; 2',3'-Cyclic CMP; 2',3'-Cyclic GMP; 2',3'-Cyclic UMP; H+; 2-Phosphoglycolate; D-Glycerate 2-phosphate; 3,4-Dihydroxybenzoate; 3,4-Dihydroxyphenylacetaldehyde; L-Leucine; 3'-AMP; 3'-cmp; 3'-GMP; 3 Hydroxyphenylacetic acid; 3-Methylbutanoic acid; 3-Oxoadipate; L-alanine-D-glutamate-meso-2,6-diaminoheptanedioate; 3-Phospho-D-glycerate; 3'-UMP; L-Alanine; 4-Hydroxy-L-threonine; Chloride; L-alanine-D-glutamate-meso-2,6-diaminoheptanedioate-D-alanine; 5-Methylthio-D-ribose; Dextrin; L-Arabinose; 4-Aminobutanoate; Acetoacetate; Acetaldehyde; N-Acetyl-D-galactosamine 1-phosphate; N-Acetyl-D-glucosamine 1-phosphate; N-Acetyl-D-glucosamine; Acetate; Choline; Cis-Aconitate; Phosphate; O-Acetyl-L-serine; Adenosine; Inosine; Ammonium; Adenine; Agmatine; L-Malate; D-Alanyl-D-alanine; L-Asparagine; L-Cysteine; D-Alanine; L-Glutamine; Glycine; L-Serine; L-Threonine; L-Arginine; AMP; Cys-Gly; Maltose; Maltotriose; Amylose (n=300 repeat units, alpha-1,4-glc); N-Acetyl-D-glucosamine(anhydrous)N-Acetylmuramic acid; D Arabinose; Fe3+; L-Lysine; Ornithine; L-Aspartate; Arsenite; Arsenate; Potassium; L-Proline; Cellobiose; Methanol; Butyrate (n-C4:0); Calcium; N,N'-diacetylchitobiose; Citrate; Magnesium; Mn2+; Co2+; Zinc; Succinate; Formate; Cold adapted KDO(2)-lipid (A); CMP; CO2; Core oligosaccharide lipid A; L-Carnitine; Crotonobetaine; Cu2+; Cu+; Hydrogen cyanide; O2; L-Glutamate; Cytidine; Deoxyadenosine; Deoxyinosine; DAMP; Decanoate (n-C10:0); DCMP; Deoxycytidine; Dodecanoate (n-C12:0); DGMP; Deoxyguanosine; Dihydroxyacetone; DIMP; D-Lactate; Dimethyl sulfide; Dimethyl sulfoxide; Dopamine; Deoxyribose; D-Serine; DTMP; DUMP; Deoxyuridine; Phosphoethanolamine KDO(2)-lipid (A); Hexadecanoate (n-C16:0); Hexadecenoate (n-C16:1); Octadecanoate (n-C18:0); Octadecenoate (n-C18:1); Tetradecanoate (n-C14:0); Ethanolamine; Ethanol; H2; Formaldehyde; Fe2+; Enterochelin; Fe-enterobactin; Formamide; D-Fructose; Fumarate; D-Glucose 1-phosphate; Sn-Glycero-3-phosphocholine; Sn-Glycero-3-phosphoethanolamine; Glycerophosphoglycerol; Sn-Glycero-3-phospho-1-inositol; Glycerophosphoserine; Alpha-D-Galactose 1-phosphate; D-Galactose; Beta D-Galactose; Reduced glutathione; D-Gluconate; D-Glucuronate 1-phosphate; D-Glucuronate; Glycerol 3-phosphate; Glycine betaine; Glycerol 2-phosphate; Glycolate; Glycogen (n=1500 repeat units) (glc alpha 1,4/6 glc); Glycerol; GMP; Guanosine.
Boundary reactions, extracellular space, both ways: Oxidized glutathione; Hydrogen peroxide; Guanine; Hydrogen sulfide; L-Histidine; L-Homoserine; 4-Hydroxyphenylacetate; Hypoxanthine; Hexanoate (n-C6:0); Taurine; Isobutyrate; Isocitrate; L-Isoleucine; IMP; Indole; Myo-Inositol; KDO(2)-lipid IV(A); Lactose; L-alanine-D-glutamate; L-alanine-L-glutamate; KDO(2)-lipid (A); L-Lactate; Melibiose; Molybdate; Undecaprenyl diphosphate; Nitrous oxide; Nitrogen; Nicotinate; NMN; Nitrite; UMP; N Ribosylnicotinamide C11H15N2O5; Nitrate; Nitric oxide; Uridine; Oxaloacetate; Octanoate (n-C8:0); Phenylacetaldehyde; Phenylacetic acid; Propionate (n-C3:0); Phenylpropanoate; L-Prolinylglycine; Putrescine; Pyruvate; Quinate; UDPglucose; Sulfate; L-Tryptophan; L-Tyrosine; L-Valine; Raffinose; Spermidine; Thiocyanate; UDPgalactose; Urea; Salmochelin-S4-Fe-III; Salmochelin-S4; Sulfite; Sulfur; Sucrose; D-tartrate; Tetrathionate; Thymidine; Trimethylamine; Trimethylamine N-oxide; Toluene; Trehalose; Thiosulfate; Tetradecenoate (n-C14:1); UDP-N-acetyl-D-glucosamine; Undecaprenyl phosphate; UDP-N-acetyl-D-galactosamine; UDP-D-glucuronate; Uracil; Xanthine; Xanthosine 5'-phosphate; Xanthosine; D-Xylose.
Boundary reactions, cytosol, leaves the system: 2-Octaprenyl-6-hydroxyphenol; P-Cresol; 4-Hydroxy-benzyl alcohol; 5'-deoxyribose; Bis-molybdopterin guanine dinucleotide; Heme O; Lipoate (protein bound); (2R,4S)-2-methyl-2,3,3,4-tetrahydroxytetrahydrofuran; Siroheme.